A KEGG organism pathway
Organism: Flavobacterium acetivorans (Prokaryotes > Bacteria > Bacteroidota > Flavobacterium)
Derived from the reference map by orthology, which does not show that the pathway is active here.
Only part of this genome's gene assignments is listed here.

[Reactions]
UDP-alpha-D-galactose <=> UDP-glucose. UDP-glucose <=> UDP-alpha-D-galactose (R00291, EC 5.1.3.2). Catalysed by UDP-glucose 4-epimerase: galE (LNP19_06590), galE (LNP19_09485).
D-Tagatose 6-phosphate <=> D-Tagatose 1,6-bisphosphate. D-Tagatose 6-phosphate + ATP <=> D-Tagatose 1,6-bisphosphate + ADP (R03236, EC 2.7.1.11). Catalysed by 6-phosphofructokinase 1: pfkA (LNP19_14230).
D-Tagatose 6-phosphate <=> D-Tagatose 1,6-bisphosphate. CTP + D-Tagatose 6-phosphate <=> CDP + D-Tagatose 1,6-bisphosphate (R03237, EC 2.7.1.11). Catalysed by 6-phosphofructokinase 1: pfkA.
D-Tagatose 6-phosphate <=> D-Tagatose 1,6-bisphosphate. UTP + D-Tagatose 6-phosphate <=> UDP + D-Tagatose 1,6-bisphosphate (R03238, EC 2.7.1.11). Catalysed by 6-phosphofructokinase 1: pfkA.
D-Tagatose 6-phosphate <=> D-Tagatose 1,6-bisphosphate. ITP + D-Tagatose 6-phosphate <=> IDP + D-Tagatose 1,6-bisphosphate (R03239, EC 2.7.1.11). Catalysed by 6-phosphofructokinase 1: pfkA.
Lactose => alpha-D-Glucose + D-Galactose. Lactose + H2O <=> alpha-D-Glucose + D-Galactose (R01678, EC 3.2.1.23). Catalysed by beta-galactosidase: LNP19_07575, LNP19_09565.
Galactan => D-Galactose. Galactan + H2O <=> D-Galactose + Galactan (R01105, EC 3.2.1.23). Catalysed by beta-galactosidase: LNP19_07575, LNP19_09565.

Name of this pathway: Galactose metabolism - Flavobacterium acetivorans
KEGG pathway fav00052
Class: Metabolism > Carbohydrate metabolism

[Modules complete in this genome]
Galactose degradation, Leloir pathway, galactose => alpha-D-glucose-1P (M00632)
